jasmonoyl-amino acid conjugates biosynthesis II

Organism: Helianthus annuus
Source: SunflowerCyc enzyme list, placed on PMN pathways by enzyme name (computationally predicted pathway/genome database)

Reactions in order:
1. a jasmonate + L-leucine + ATP => a jasmonoyl-L-leucine + AMP + diphosphate (EC 6.3; RXN-10459)
   enzyme: jasmonoyl-leucine synthetase, encoded by HanXRQChr16g0524071, HanXRQChr04g0120971, HanXRQChr17g0562121, HanXRQChr17g0542441, HanXRQChr06g0170521, HanXRQChr15g0480321
2. a jasmonate + L-valine + ATP => a jasmonoyl-L-valine + AMP + diphosphate (EC 6.3; RXN-10457)
   enzyme: jasmonoyl-valine synthetase, encoded by HanXRQChr16g0524071, HanXRQChr04g0120971, HanXRQChr17g0562121, HanXRQChr17g0542441, HanXRQChr06g0170521, HanXRQChr15g0480321
3. a jasmonate + L-isoleucine + ATP => a jasmonoyl-L-isoleucine + AMP + diphosphate (EC 6.3; RXN-10455)
   enzyme: jasmonyl-isoleucine synthetase, encoded by HanXRQChr16g0524071, HanXRQChr04g0120971, HanXRQChr17g0562121, HanXRQChr17g0542441, HanXRQChr06g0170521, HanXRQChr15g0480321
   follows step 1
4. a jasmonate + L-glutamine + ATP => a jasmonoyl-glutamine + AMP + diphosphate (EC 6.3; RXN-10449)
   no enzyme is linked to this step in the database
   follows step 1, 2

Genes (6): HanXRQChr16g0524071, HanXRQChr04g0120971, HanXRQChr17g0562121, HanXRQChr17g0542441, HanXRQChr06g0170521, HanXRQChr15g0480321

Identifier: PWY-6233
Synonyms: jasmonate-amino acid conjugates biosynthesis; JA-amino acid conjugates biosynthesis; jasmonic acid-amino acid conjugates biosynthesis; jasmonoyl-amino acid biosynthesis; jasmonyl-amino acid conjugates biosynthesis
Pathway class: Jasmonate Biosynthesis
Linked pathways: a jasmonate -> jasmonic acid biosynthesis; (-)-jasmonate -> jasmonic acid biosynthesis
Evidence in the reference record: computational

Summary (from the reference record of this pathway):
Jasmonates an important class of compounds related to jasmonic acid, are found throughout the plant kingdom as well as in fungi [PMID 17513307]. These compounds may participate in a number of biological processes including resistance to herbivores and some pathogens, protection against ozone, senescence, and reproductive development (reviewed in [PMID 19025383, 17513307]). Many different jasmonate precursors and jasmonate derivatives have biological activity, including jasmonyl (JA)-amino acid conjugates. Different species may have a different array of JA-amino acid conjugates, and the biological activity of each compound may differ between species. For example, jasmonyl-isoleucine (JA-Ile) has been shown to have biological activity in a number of different plants, including Arabidopsis thaliana [PMID 15258265, 18247047], Nicotiana attenuata[PMID 17273867, 17085687], Achyranthes bidentata [PMID 18812165], barley [PMID 9315685], tomato [PMID 18458331], rice [PMID 9013895] and others. In Arabidopsis thaliana, JA-Ile promotes the interaction between COI1 (an F-box) protein and the JAZ1 repressor protein. In this manner, JA-Ile is believed to help destabilize the JAZ1 repressor and thereby promote JA-responsive transcription [PMID 17637677]. COI1 and JAZ homologs have been found in other plants, such as tomato, where they also bind in a JA-Ile-dependent manner, [PMID 18458331], indicating that JA-Ile might have a similar function in other plant species. Additional studies in Arabidopsis thaliana suggest that the specific isomeric forms of the same jasmonate can have very different biological effects [PMID 19349968]. Interestingly, in Polygonum longisetum, a weed commonly found in Japan, a treatment of 100 uM JA-Ile fails to stimulate the normal JA-responsive emissions of volatile sesquiterpenes indicating that even JA-Ile may not be similarly effective in all plants. Other differences in biological activity have been observed across species for many other conjugates including JA-ACC, JA-leucine, and JA-valine. In N.attenuata, jasmonate signaling is an important part of the response to herbivory [PMID 17513307]. The level of JA as well as JA-Ile, JA-Leu, JA-Val, and JA-Gln all rise in response to wounding and treatment with oral secretions from the herbivorous tobacco hornworm. On the other hand, JA-Trp, JA-Met, and JA-ACC have not been detected in this species [PMID 17513307]. JA-Ile is involved in herbivore resistance [PMID 17085687], but JA-Val and JA-Leu do not appear to stimulate herbivore defense responses [PMID 18065562]. It is unclear whether these are storage forms of JA or catabolic intermediates. Another important phytohormone, indole-3-acetic acid (IAA), can be conjugated with several amino acids, as shown in the indole-3-acetate inactivation VIII pathway for Arabidopsis thaliana. Some of these compounds, such as IAA-aspartate are targeted for further breakdown ([PMID 9733548], (see indole-3-acetate inactivation IV), while others, such as, IAA-alanine may serve as storage forms. A family of amido hydrolases can release free, active IAA from some of these "storage" IAA conjugates [PMID 7792259, 10072397]. But, to date, no JA-amido hydrolases (that can release free JA from the amino acid conjugates) have been identified in plants. However, this enzymatic activity has been detected in the fungus, Botryodiplodia theobromae [PMID 9141491]. Further work will be required to determine the metabolic and functional fate of the "inactive" JA-amino acid conjugates identified in N. attenuata. Reduced levels of JAR4 and JAR6 transcripts lead to lower levels of JA-Ile, JA-Leu, and JA-Val, suggesting that the in vivo synthesis of these compounds requires these enzymes. JA-Gln levels are not affected in these mutants, indicating that at least one other enzyme capable of generating jasmonyl-amino acid conjugates exists in this species [PMID 17273867, 17085687].
